Base excision repair - Anopheles gambiae (malaria mosquito)
KEGG pathway aga03410
Organism: Anopheles gambiae (malaria mosquito) (Eukaryotes > Animals > Insects > Diptera)
Projected from a reference pathway through KEGG orthologs, so not all of it need apply to this organism.
Class: Genetic Information Processing > Replication and repair

Base excision repair (BER) is the predominant DNA damage repair pathway for the processing of small base lesions, derived from oxidation and alkylation damages. BER is normally defined as DNA repair initiated by lesion-specific DNA glycosylases and completed by either of the two sub-pathways: short-patch BER where only one nucleotide is replaced and long-patch BER where 2-13 nucleotides are replaced. Each sub-pathway of BER relies on the formation of protein complexes that assemble at the site of the DNA lesion and facilitate repair in a coordinated fashion. This process of complex formation appears to provide an increase in specificity and efficiency to the BER pathway, thereby facilitating the maintenance of genome integrity by preventing the accumulation of highly toxic repair intermediates.

Genes:
  Ogg1 (1281270): N-glycosylase/DNA lyase [K03660; EC 3.2.2.-, 4.2.99.18]
  Nthl1 (1273573): endonuclease III-like protein 1 [K10773; EC 3.2.2.-, 4.2.99.18]
  Smug (1273091): single-strand selective monofunctional uracil DNA glycosylase [K10800; EC 3.2.2.-]
  Rrp1 (1278924): recombination repair protein 1 isoform X1 [K10771; EC 3.1.11.2]
  gkt (1275307): probable tyrosyl-DNA phosphodiesterase [K10862; EC 3.1.4.-]
  4577782: probable tyrosyl-DNA phosphodiesterase [K10862; EC 3.1.4.-]
  133393677: probable tyrosyl-DNA phosphodiesterase [K10862; EC 3.1.4.-]
  Dsp1 (1272270): high mobility group protein DSP1 [K10802]
  Parp1 (1273904): poly [ADP-ribose] polymerase [K24070; EC 2.4.2.30]
  1271636: poly(ADP-ribose) glycohydrolase [K07759; EC 3.2.1.143]
  1271571: uncharacterized protein LOC1271571 isoform X1 [K07759; EC 3.2.1.143]
  1273432: ADP-ribosylhydrolase ARH3 [K11687; EC 3.2.1.143]
  1268842: aprataxin [K10863; EC 3.6.1.70, 3.6.1.71, 3.6.1.72]
  XRCC1 (1273363): DNA repair protein XRCC1 [K10803]
  tam (1272128): DNA polymerase subunit gamma-1, mitochondrial [K02332; EC 2.7.7.7]
  DNApol-gamma35 (1270476): DNA polymerase subunit gamma-2, mitochondrial [K02333]
  PolD2 (1279877): DNA polymerase delta subunit 2 isoform X1 [K02328]
  DNApol-epsilon255 (1275917): DNA polymerase epsilon catalytic subunit 1 [K02324; EC 2.7.7.7]
  DNApol-epsilon58 (1275918): DNA polymerase epsilon subunit 2 [K02325; EC 2.7.7.7]
  Chrac-14 (1274732): DNA polymerase epsilon subunit 3 [K02326; EC 2.7.7.7]
  PolE4 (1275777): DNA polymerase epsilon subunit 4 [K03506; EC 2.7.7.7]
  PCNA (1279643): proliferating cell nuclear antigen [K04802]
  Gnf1 (1281887): replication factor C subunit 1 [K10754]
  1273769: replication factor C subunit 4 [K10755]
  RfC4 (1269746): replication factor C subunit 2 [K10755]
  RfC3 (1274822): replication factor C subunit 5 [K10756]
  RfC38 (1280005): replication factor C subunit 3 [K10756]
  Fen1 (1278246): flap endonuclease 1 [K04799; EC 3.1.-.-]
  DNAlig1 (1280180): DNA ligase 1 isoform X1 [K10747; EC 6.5.1.1, 6.5.1.6, 6.5.1.7]
